Pathway: beta-Lactam resistance - Pseudomonas cavernae
KEGG pathway pcav01501
Organism: Pseudomonas cavernae (Prokaryotes > Bacteria > other Gammaproteobacteria > Pseudomonas)
Derived from the reference map by orthology, which does not show that the pathway is active here.
Only part of this genome's gene assignments is listed here.
Class: Human Diseases > Drug resistance: antimicrobial

[Interactions and regulation (reference wiring, genes placed by orthology)]
- beta-Lactam antibiotics inhibits D3880_20515 [mrcA], mrdA, D3880_18330 [ftsI] and the complex of D3880_03345 [acrB]/D3880_10400 [acrB] + D3880_03340 [acrA] group (D3880_03340 [acrA], D3880_10405 [acrA], D3880_12780 [acrA], D3880_18125 [acrA]).

[Genes]
- D3880_14195: beta-N-acetylhexosaminidase [K01207; EC 3.2.1.52]
- D3880_03340: efflux RND transporter periplasmic adaptor subunit [K03585]
- D3880_10405: efflux RND transporter periplasmic adaptor subunit [K03585]
- D3880_12780: efflux RND transporter periplasmic adaptor subunit [K03585]
- D3880_18125: efflux RND transporter periplasmic adaptor subunit [K03585]
- D3880_18330: penicillin-binding protein 2 [K03587; EC 3.4.16.4]
- D3880_20515: penicillin-binding protein 1A [K05366; EC 2.4.99.28, 3.4.16.4]
- mrdA (D3880_19535): penicillin-binding protein 2 [K05515; EC 3.4.16.4]
- D3880_03345: multidrug efflux RND transporter permease subunit [K18138]
- D3880_10400: efflux RND transporter permease subunit [K18138]
